Organism: Allosphingosinicella deserti. Proteins placed by automatic annotation (unreviewed entries).

Member: 3-hydroxyacyl-CoA dehydrogenase (EC 1.1.1.35). Genes: C7I55_19105 (A0A2P7QKP5), C7I55_08385 (A0A2P7QQY2)
  a (3S)-3-hydroxyacyl-CoA + NAD(+) = a 3-oxoacyl-CoA + NADH + H(+) [RHEA:22432]
Other members. Genes: C7I55_23400 (A0A2P7QGC5)

Pathway: fatty acid beta-oxidation (lipid metabolism) in Allosphingosinicella deserti.
